# Lipid metabolism > lipid degradation

Organism: Quercus lobata
Source: MapMan bin assignment (PLAZA 5.0)

Lipid metabolism > lipid degradation > triacylglycerol lipase activities (23):
- LOC115954593 (triacylglycerol lipase 2-like)
- LOC115954692 (caffeoylshikimate esterase-like)
- LOC115955771 (triacylglycerol lipase 2-like)
- LOC115956715 (triacylglycerol lipase 2-like)
- LOC115968338 (lipase 1)
- LOC115969897 (caffeoylshikimate esterase-like)
- LOC115973694 (triacylglycerol lipase 2-like)
- LOC115975292 (uncharacterized LOC115975292)
- LOC115975548 (uncharacterized LOC115975548)
- LOC115976458 (triacylglycerol lipase 2-like)
- LOC115977712 (triacylglycerol lipase 2-like)
- LOC115992116 (alpha/beta-Hydrolases superfamily protein)
- LOC115992292 (alpha/beta-Hydrolases superfamily protein)
- LOC115993801 (uncharacterized LOC115993801)
- QL02p004554
- QL02p004633
- QL02p004645
- QL02p051429
- QL02p071754
- QL02p098488
- QL08p030129
- QL08p036682
- SDP1 (Patatin-like phospholipase family protein)

Lipid metabolism > lipid degradation > phospholipase activities (61):
- DGL (alpha/beta-Hydrolases superfamily protein)
- LOC115950879 (patatin-like protein 2)
- LOC115950928 (patatin-like protein 2)
- LOC115950968 (patatin-like protein 2)
- LOC115955791 (patatin-like protein 6)
- LOC115957481 (alpha/beta-Hydrolases superfamily protein)
- LOC115957659 (phospholipase D gamma 1-like)
- LOC115965500 (patatin-like protein 2)
- LOC115965617 (patatin-like protein 2)
- LOC115969786 (phospholipase A1-Igamma1, chloroplastic-like)
- LOC115971729 (alpha/beta-Hydrolases superfamily protein)
- LOC115973582 (phospholipase SGR2-like)
- LOC115974207 (patatin-like protein 2)
- LOC115974208 (patatin-like protein 2)
- LOC115974209 (patatin-like protein 2)
- LOC115974215 (patatin-like protein 2)
- LOC115974560 (phospholipase D delta-like)
- LOC115976156 (probable phospholipase A2 homolog 1)
- LOC115977513 (phospholipase D delta-like)
- LOC115977955 (patatin-like protein 2)
- LOC115980107 (phospholipase D zeta 2-like)
- LOC115983758 (non-specific phospholipase C4-like)
- LOC115985015 (phospholipase A(1) DAD1, chloroplastic-like)
- LOC115985016 (phospholipase A(1) DAD1, chloroplastic-like)
- LOC115989481 (phospholipase D alpha 1-like)
- LOC115989702 (phospholipase D alpha 1)
- LOC115991844 (patatin-like protein 7)
- LOC115992581 (phospholipase A1-Igamma1, chloroplastic-like)
- LOC115994477 (patatin-like protein 2)
- LOC115994710 (patatin-like protein 1)
- LOC115994960 (phospholipase D delta-like)
- LOC115995094 (patatin-like protein 3)
- LOC115995301 (patatin-like protein 2)
- NPC1 (non-specific phospholipase C1)
- NPC2 (non-specific phospholipase C2)
- NPC6 (non-specific phospholipase C6)
- PLA-I{BETA]2 (alpha/beta-Hydrolases superfamily protein)
- PLA2-ALPHA (Phospholipase A2 family protein)
- PLDDELTA (phospholipase D delta)
- PLDEPSILON (phospholipase D alpha 4)
- PLDP1 (phospholipase D P1)
- PLP9 (PATATIN-like protein 9)
- QL01p004290
- QL01p004325
- QL02p005569
- QL02p005669
- QL02p021825
- QL02p021837
- QL02p088601
- QL03p002412
- QL04p056579
- QL05p029200
- QL05p046139
- QL05p046159
- QL05p054745
- QL05p054763
- QL05p074042
- QL06p042509
- QL09p003687
- QL10p034829
- SGR2 (shoot gravitropism 2 (SGR2))

Lipid metabolism > lipid degradation > fatty acid degradation (35):
- AAE7 (acyl-activating enzyme 7)
- ACO2 (aconitase 2)
- ACX2 (acyl-CoA oxidase 2)
- ACX4 (acyl-CoA oxidase 4)
- AIM1 (Enoyl-CoA hydratase/isomerase family)
- DCI1 (delta(3,5),delta(2,4)-dienoyl-CoA isomerase 1)
- IBR3 (acyl-CoA dehydrogenase-like protein)
- LACS7 (long-chain acyl-CoA synthetase 7)
- LOC115954552 (aconitate hydratase, cytoplasmic)
- LOC115955924 (citrate synthase, glyoxysomal)
- LOC115956813 (alpha-dioxygenase 1-like)
- LOC115957381 (enoyl-CoA delta isomerase 1, peroxisomal-like)
- LOC115957859 (isocitrate lyase-like)
- LOC115963840 (malate synthase, glyoxysomal-like)
- LOC115987299 (peroxisomal 2,4-dienoyl-CoA reductase-like)
- LOC115990328 (acyl-acyl carrier protein thioesterase ATL3, chloroplastic-like)
- LOC115993783 (enoyl-CoA delta isomerase 2, peroxisomal-like)
- LOC115994392 (aconitase 1)
- LOC115994916 (3-ketoacyl-CoA thiolase 2, peroxisomal)
- LOC115995496 (malate dehydrogenase, glyoxysomal-like)
- MFP2 (multifunctional protein 2)
- QL02p013536
- QL02p077412
- QL02p077442
- QL02p077621
- QL04p022006
- QL06p003245
- QL06p007479
- QL08p033580
- QL09p044604
- QL10p004544
- QL10p027602
- QL11p013743
- QL11p027153
- QL12p038629

Lipid metabolism > lipid degradation > glycerol metabolism (7):
- LOC115991741 (glycerol kinase-like)
- LOC115958124 (glycerol-3-phosphate dehydrogenase SDP6, mitochondrial-like)
- QL02p097765
- LOC115986952 (probable glycerol-3-phosphate dehydrogenase [NAD(+)] 1, cytosolic)
- SDP6 (FAD-dependent oxidoreductase family protein)
- LOC115989024 (glycerol kinase-like)
- GPDHC1 (6-phosphogluconate dehydrogenase family protein)

Lipid metabolism > lipid degradation > sphingolipid degradation (16):
LOC115981866, QL06p023857, LOC115959899, LOC115977592, QL03p051746, QL02p102618, QL05p058242, QL02p101992, LOC115977618, LOC115953830, QL02p102066, QL02p013704, LOC115991626, ATCES1, LOC115985901, QL02p102101

Identifier: 5.7
Parent bin: Lipid metabolism
Child terms with annotated genes: Lipid metabolism > lipid degradation > triacylglycerol lipase activities (23); Lipid metabolism > lipid degradation > phospholipase activities (61); Lipid metabolism > lipid degradation > fatty acid degradation (35); Lipid metabolism > lipid degradation > glycerol metabolism (7); Lipid metabolism > lipid degradation > sphingolipid degradation (16)
